Organism: Miscanthus sinensis
Source: MapMan bin assignment (PLAZA 5.0)

Genes assigned to this bin (10):
Misin01G321800, Misin01G372800, Misin02G310400, Misin02G363000, Misin07G393900, Misin08G190900, Misin11G027500, Misin11G122100, Misin12G036500, Misin12G127600

MapMan bin: Carbohydrate metabolism > oxidative pentose phosphate pathway > oxidative phase > glucose-6-phosphate dehydrogenase
Identifier: 3.9.1.1
Parent bin: Carbohydrate metabolism > oxidative pentose phosphate pathway > oxidative phase
